One subsystem of EMBL GEMs Glaciecola pallidula DSM 14239 ACAM 615, a genome-scale metabolic model of Glaciecola pallidula DSM 14239 ACAM 615: 6 reactions and 5 genes.
The model file names no subsystems; reactions are grouped by the subsystem or pathway that their identifiers have in BiGG, VMH, KEGG or MetaCyc, so a group may be only a fragment of its pathway.

reaction | equation | compartment | EC | gene rule | PMID
Palmitoyl CoA desaturase  n C160CoA   n C161CoA | H+ + NADPH + O2 + Palmitoyl-CoA (n-C16:0CoA) → 2 H2O + Hexadecenoyl-CoA (n-C16:1CoA) + NADP+ | cytosol | 1.14.19.1 | WP_006011935.1 | -
Stearoyl CoA desaturase  n C180CoA   n C181CoA | H+ + NADPH + O2 + Stearoyl-CoA (n-C18:0CoA) → 2 H2O + NADP+ + Octadecenoyl-CoA (n-C18:1CoA) | cytosol | 1.14.19.1 | WP_006011935.1 | -
Fatty acid oxidation (tetradecanoate) | ATP + 7 CoA + 6 FAD + 6 H2O + 6 NAD+ + Tetradecanoate (n-C14:0) → 7 Acetyl-CoA + AMP + 6 FADH2 + 6 H+ + 6 NADH + Diphosphate | cytosol | - | WP_006009816.1 and WP_006009817.1 and WP_006012137.1 and WP_006014290.1 | -
Fatty acid oxidation (n-C16:0) | ATP + 8 CoA + 7 FAD + 7 H2O + Hexadecanoate (n-C16:0) + 7 NAD+ → 8 Acetyl-CoA + AMP + 7 FADH2 + 7 H+ + 7 NADH + Diphosphate | cytosol | - | WP_006009816.1 and WP_006009817.1 and WP_006012137.1 and WP_006014290.1 | -
Fatty acid oxidation (octadecanoate) | ATP + 9 CoA + 8 FAD + 8 H2O + 8 NAD+ + Octadecanoate (n-C18:0) → 9 Acetyl-CoA + AMP + 8 FADH2 + 8 H+ + 8 NADH + Diphosphate | cytosol | - | WP_006009816.1 and WP_006009817.1 and WP_006012137.1 and WP_006014290.1 | -
PLCD | H2O + Phosphatidyl 1D myo inositol → 1,2-Diacyl-sn-glycerol (dihexadecanoyl, n-C16:0) + H+ + 1D-myo-Inositol 1-phosphate | cytosol | - | - | -

Genes: WP_006011935.1, WP_006009816.1, WP_006009817.1, WP_006012137.1, WP_006014290.1

Subsystem: Fatty Acid Metabolism